Pathway: Proteasome - Epargyreus clarus
KEGG pathway eclr03050
Organism: Epargyreus clarus (Eukaryotes > Animals > Insects > Lepidoptera)
Genes are placed on KEGG's reference pathway by orthology. The organism may not use every step.
Only part of this genome's gene assignments is listed here.
Class: Genetic Information Processing > Folding, sorting and degradation

[Genes]
  Prosalpha6 (140754308): 20S proteasome subunit alpha 6 [K02725; EC 3.4.25.1]
  Prosalpha2 (140752763): 20S proteasome subunit alpha 2 [K02726; EC 3.4.25.1]
  Prosalpha7 (140757385): 20S proteasome subunit alpha 7 [K02727; EC 3.4.25.1]
  Prosalpha3 (140752200): 20S proteasome subunit alpha 3 [K02728; EC 3.4.25.1]
  Prosalpha5 (140755218): 20S proteasome subunit alpha 5 [K02729; EC 3.4.25.1]
  140756294: 20S proteasome subunit alpha 1 [K02730; EC 3.4.25.1]
  Prosalpha4 (140748143): 20S proteasome subunit alpha 4 [K02731; EC 3.4.25.1]
  Prosbeta6 (140752581): 20S proteasome subunit beta 6 [K02732; EC 3.4.25.1]
  Prosbeta4 (140746871): 20S proteasome subunit beta 4 [K02734; EC 3.4.25.1]
  140756283: 20S proteasome subunit beta 4 [K02734; EC 3.4.25.1]
  Prosbeta3 (140749106): 20S proteasome subunit beta 3 [K02735; EC 3.4.25.1]
  Prosbeta7 (140748713): 20S proteasome subunit beta 7 [K02736; EC 3.4.25.1]
  Prosbeta5 (140756503): 20S proteasome subunit beta 5 [K02737; EC 3.4.25.1]
  Prosbeta1 (140747225): 20S proteasome subunit beta 1 [K02738; EC 3.4.25.1]
  Prosbeta2 (140748092): 20S proteasome subunit beta 2 [K02739; EC 3.4.25.1]
  Rpn1 (140757529): 26S proteasome regulatory subunit N1 [K03028]
  Rpn10 (140744509): 26S proteasome regulatory subunit N10 [K03029]
  Rpn11 (140754116): 26S proteasome regulatory subunit N11 [K03030]
  Rpn12 (140743030): 26S proteasome regulatory subunit N12 [K03031]
  Rpn2 (140751854): 26S proteasome regulatory subunit N2 [K03032]
  Rpn3 (140747936): 26S proteasome regulatory subunit N3 [K03033]
  Rpn5 (140744385): 26S proteasome regulatory subunit N5 [K03035]
  Rpn6 (140757278): 26S proteasome regulatory subunit N6 [K03036]
  Rpn7 (140747930): 26S proteasome regulatory subunit N7 [K03037]
  Rpn8 (140747666): 26S proteasome regulatory subunit N8 [K03038]
  Rpn9 (140756959): 26S proteasome regulatory subunit N9 [K03039]
  Rpt1 (140754138): 26S proteasome regulatory subunit T1 [K03061]
  Rpt4 (140745581): 26S proteasome regulatory subunit T4 [K03064]
  Rpt5 (140742630): 26S proteasome regulatory subunit T5 [K03065]
  Rpn13 (140750890): 26S proteasome regulatory subunit N13 [K06691]
  REG (140757330): proteasome activator subunit 3 (PA28 gamma) [K06698]
  140742824: proteasome activator subunit 4 [K06699]
  PI31 (140750437): proteasome inhibitor subunit 1 (PI31) [K06700]
  Pomp (140751688): proteasome maturation protein [K11599]
